Alanine and Aspartate Metabolism in Verminephrobacter aporrectodeae subsp tuberculatae At4
Subsystem of EMBL GEMs Verminephrobacter aporrectodeae subsp tuberculatae At4, a genome-scale metabolic model of Verminephrobacter aporrectodeae subsp tuberculatae At4. It holds 10 reactions and 15 genes.
The model file names no subsystems; reactions are grouped by the subsystem or pathway that their identifiers have in BiGG, VMH, KEGG or MetaCyc, so a group may be only a fragment of its pathway.

reaction | equation | compartment | EC | gene rule | PMID
ALAR: Alanine racemase | L-Alanine ⇌ D-Alanine | cytosol | 5.1.1.1 | WP_010104769.1 | -
DAAD: D-Amino acid dehydrogenase | D-Alanine + Flavin adenine dinucleotide oxidized + H2O → Flavin adenine dinucleotide reduced + Ammonium + Pyruvate | cytosol | 1.4.99.1 | WP_010100781.1 | -
ALATA_L: L-alanine transaminase | 2-Oxoglutarate + L-Alanine ⇌ L-Glutamate + Pyruvate | cytosol | 2.6.1.2 | WP_010106292.1 or WP_010107801.1 or WP_029554037.1 | -
ASPTA: Aspartate transaminase | 2-Oxoglutarate + L-Aspartate ⇌ L-Glutamate + Oxaloacetate | cytosol | 2.6.1.1 | WP_010102890.1 or WP_010104559.1 or WP_010106292.1 or WP_029554037.1 or WP_081479712.1 | -
ASADi: Aspartate semialdehyde dehydrogenase  irreversible | 4-Phospho-L-aspartate + H+ + Nicotinamide adenine dinucleotide phosphate - reduced → L-Aspartate 4-semialdehyde + Nicotinamide adenine dinucleotide phosphate + Phosphate | cytosol | 1.2.1.11 | WP_010105081.1 | -
ASNNpp: L-asparaginase | L-Asparagine + H2O → L-Aspartate + Ammonium | periplasm | 3.5.1.38 | WP_010110165.1 | -
ASNN: L-asparaginase | L-Asparagine + H2O → L-Aspartate + Ammonium | cytosol | 3.5.1.38 | WP_010110165.1 or WP_029554554.1 | -
ASNS1: Asparagine synthase (glutamine-hydrolysing) | L-Aspartate + ATP + L-Glutamine + H2O → AMP + L-Asparagine + L-Glutamate + H+ + Diphosphate | cytosol | 6.3.5.4 | WP_029554181.1 or WP_029554476.1 or WP_040891968.1 | -
ASNS2: Asparagine synthetase | L-Aspartate + ATP + Ammonium → AMP + L-Asparagine + H+ + Diphosphate | cytosol | 6.3.1.1 | WP_010110165.1 | -
ASPO1: L-aspartate oxidase | L-Aspartate + H2O + O2 → Hydrogen peroxide + Ammonium + Oxaloacetate | cytosol | 1.4.3.2 | WP_010099989.1 | -